L-methionine salvage cycle II (plants)

Organism: Physcomitrella patens
Source: MossCyc enzyme list, placed on PMN pathways by enzyme name (computationally predicted pathway/genome database)

Identifier: PWY-7270
Synonyms: 5'-methylthioadenosine cycle; superpathway of L-methionine recycling (plants); MTA cycle; Yang cycle
Pathway class: L-methionine Salvage
Sub-pathways: S-methyl-5-thio-α-D-ribose 1-phosphate degradation I; S-methyl-5'-thioadenosine degradation I; S-adenosyl-L-methionine biosynthesis
Linked pathways: S-adenosyl-L-methionine -> spermidine biosynthesis I -> spermine biosynthesis; 1-aminocyclopropane-1-carboxylate -> ethylene biosynthesis I (plants)
Evidence in the reference record: experimental
References: PMID 19946895, 20345605

Summary (from the reference record of this pathway):
The biosynthesis of several important metabolites involves the consumption of L-methionine through the utilization of S-adenosyl-L-methionine (SAM), in a reaction that releases S-methyl-5'-thioadenosine (MTA). These metabilites include polyamines (see spermine biosynthesis, spermidine biosynthesis I and aminopropylcadaverine biosynthesis), ethene (see ethylene biosynthesis I (plants)), and bacterial auto-inducers (see autoinducer AI-1 biosynthesis). S-methyl-5'-thioadenosine is a strong inhibitor of polyamine biosynthesis and transmethylation reactions, and its concentration is tightly regulated through the methionine salvage cycle, where MTA is recycled through a series of reactions back to L-methionine. The methionine salvage pathway, also called the Yang cycle, is present with some variations in all types of organisms [PMID 19946895] (Escherichia coli is a notorious exception). It has been partially characterized from a number of organisms, including bacteria [PMID 8227039, 7852397, 8694776, 9880484, 11371200], plants, yeast [PMID 3906034], protozoal parasites [PMID 8585735, 11443076] and rat [PMID 7007366, 7068632, 7852397]. The pathway was best studied in the Gram-negative bacterium Klebsiella pneumoniae. While most of the pathway is conserved among all organisms, several variants exist that differ in the initial steps of the pathway, between S-methyl-5'-thioadenosine (MTA) and 5-methylthioribulose 1-phosphate (MTRP). These variants, describing bacteria and plants, higher eukaryotes, and protozoa, are described by several pathways under S-methyl-5'-thioadenosine Degradation. This metabolic differences in the early steps of the methionine salvage pathway are being exploited for developing new drugs targeted against pathogenic microorganisms [PMID 2854458, 2153115, 1929327]. Several variants of the methionine salvage cycle are available in MetaCyc. The pathway shown here operates in plants and includes a reaction leading to ethene biosynthesis. About This Pathway The pathway shown here depicts the formation of MTA by the production of ethene, although MTA is also formed during the biosynthesis of other compounds, such polyamines (as described in L-methionine salvage cycle I (bacteria and plants)) and phytosiderophores (as described in 2'-deoxymugineic acid phytosiderophore biosynthesis). The pathway was discovered in plants by Baur and Yang while studying ethylene biosynthesis in apple fruit tissue. They noticed that although initial methionine quantities were only sufficient for the production of ethylene for a few hours, ethylene was being produced for months. Since no volatile sulfur was detected, they had concluded that the methionine pool had to be replenished during ethylene production. Indeed, the pathway plays an important role in plants by preventing the depletion of methionine pools during times of ethylene production. When 1-aminocyclopropane-1-carboxylate is siphoned off to produce ethylene, the methylthio group of S-methyl-5'-thioadenosine (MTA) is recycled to methionine via this pathway. Unlike in higher eukaryotes, where the recycling of MTA to methionine starts with phosphorolytic cleavage by EC 2.4.2.28, S-methyl-5′-thioadenosine phosphorylase to yield S-methyl-5-thio-α-D-ribose 1-phosphate, in most bacteria and plants this conversion is achieved by the action of two enzymes - EC 3.2.2.16, methylthioadenosine nucleosidase and EC 2.7.1.100, S-methyl-5-thioribose kinase, via the intermediate S-methyl-5-thio-D-ribose [PMID 8694776, 10574451] (see S-methyl-5'-thioadenosine degradation I). Once S-methyl-5-thio-α-D-ribose 1-phosphate is formed, it is recycled back to L-methionine in 6 steps, comprising an isomerase, a dehydratase, an enolase, a phosphatase, an oxygenase, and a transaminase. The last enzyme, a glutamine-dependent transaminase, produces the byproduct 2-oxoglutaramate, which is believed to be toxic. Thus an additional enzyme, an ω-amidase that converts the latter to 2-oxoglutarate, is also considered a part of the pathway [PMID 24837359]. A note about EC 1.13.11.54, acireductone dioxygenase [iron(II)-requiring] The reaction catalyzed by EC 1.13.11.54, acireductone dioxygenase [iron(II)-requiring], can occur non-enzymatically in the presence of air. It is yet unknown whether the non-enzymatic reaction occurs in vivo [PMID 7852397]. If the enzyme that usually catalyzes this reaction binds a Ni2+ instead of Fe2+, it catalyzes a different reaction (EC 1.13.11.53, acireductone dioxygenase (Ni2+-requiring)), forming a shunt of the methionine salvage pathway (see 3-methylthiopropanoate biosynthesis) [PMID 7852397, 9880484, 11371200]. While the purpose of this shunt is yet unknown, it has been suggested that it may provide a mechanism for regulating L-methionine levels in vivo [PMID 11371200].

Reactions in order:
[S-adenosyl-L-methionine biosynthesis]
1. ATP + L-methionine + H2O => S-adenosyl-L-methionine + phosphate + diphosphate (EC 2.5.1.6; S-ADENMETSYN-RXN)
   enzyme: methionine adenosyltransferase, encoded by Pp3c22_12800, Pp3c2_21320, Pp3c14_21710, Pp3c22_12780, Pp3c22_12850, Pp3c19_3030, Pp3c19_3060, Pp3c12_19590
2. S-adenosyl-L-methionine => H+ + S-methyl-5'-thioadenosine + 1-aminocyclopropane-1-carboxylate (EC 4.4.1.14; 4.4.1.14-RXN)
   enzyme: 1-aminocyclopropane-1-carboxylate synthase, encoded by Pp3c21_10860, Pp3c3_26910, Pp3c12_17680
[S-methyl-5'-thioadenosine degradation I]
3. S-methyl-5'-thioadenosine + H2O => 5-(methylsulfanyl)-D-ribose + adenine (EC 3.2.2.9, 3.2.2.16; METHYLTHIOADENOSINE-NUCLEOSIDASE-RXN)
   enzyme: 5'-methylthioadenosine nucleosidase, encoded by Pp3c14_1450, Pp3c1_20870, Pp3c26_5320
4. ATP + 5-(methylsulfanyl)-D-ribose => H+ + ADP + S-methyl-5-thio-α-D-ribose 1-phosphate (EC 2.7.1.100; 5-METHYLTHIORIBOSE-KINASE-RXN)
   enzyme: MTR kinase, encoded by Pp3c6_19060
[S-methyl-5-thio-α-D-ribose 1-phosphate degradation I]
5. S-methyl-5-thio-α-D-ribose 1-phosphate => 5-(methylsulfanyl)-ribulose 1-phosphate (EC 5.3.1.23; 5.3.1.23-RXN)
   enzyme: 5-methylthioribose-1-phosphate isomerase, encoded by Pp3c6_19060
6. 5-(methylsulfanyl)-ribulose 1-phosphate => 5-(methylsulfanyl)-2,3-dioxopentyl 1-phosphate + H2O (EC 4.2.1.109; R145-RXN)
   enzyme: methylthioribulose-1-phosphate dehydratase, encoded by Pp3c4_28740, Pp3c3_4430
7. 5-(methylsulfanyl)-2,3-dioxopentyl 1-phosphate => H+ + 2-hydroxy-5-(methylsulfanyl)-3-oxopent-1-enyl 1-phosphate (EC 5.3.2.5; R82-RXN)
   no enzyme is linked to this step in the database
8. 2-hydroxy-5-(methylsulfanyl)-3-oxopent-1-enyl 1-phosphate + H2O => 1,2-dihydroxy-5-(methylsulfanyl)pent-1-en-3-one + phosphate (EC 3.1.3.87; R83-RXN)
   no enzyme is linked to this step in the database
9. 1,2-dihydroxy-5-(methylsulfanyl)pent-1-en-3-one + dioxygen => H+ + 4-(methylsulfanyl)-2-oxobutanoate + formate (EC 1.13.11.54; R147-RXN)
   enzyme: 1,2-dihydroxy-5-(methylthio)pent-1-en-3-one:oxygen oxidoreductase (formate-forming), encoded by Pp3c13_7640, Pp3s34_490, Pp3c14_23430, Pp3c26_12570, Pp3c17_20510, Pp3c4_28680, Pp3c1_40890, Pp3c3_4270, Pp3c10_22010
10. 2-oxoglutaramate + L-methionine <=> L-glutamine + 4-(methylsulfanyl)-2-oxobutanoate (EC 2.6.1; RXN-15650)
   enzyme: 2-oxo-4-methylthiobutanoate-glutamine aminotransferase, encoded by Pp3c6_20820, Pp3c2_23140, Pp3c8_3820, Pp3c1_16850, Pp3c15_17270, Pp3c9_3780, Pp3c9_3790
11. 2-oxoglutaramate + H2O => 2-oxoglutarate + ammonium (EC 3.5.1.3, 3.5.1.111; RXN-13072)
   enzyme: 2-oxoglutaramate amidase, encoded by Pp3c16_17560

Genes (34): Pp3c22_12800, Pp3c2_21320, Pp3c14_21710, Pp3c22_12780, Pp3c22_12850, Pp3c19_3030, Pp3c19_3060, Pp3c12_19590, Pp3c21_10860, Pp3c3_26910, Pp3c12_17680, Pp3c14_1450, Pp3c1_20870, Pp3c26_5320, Pp3c6_19060, Pp3c4_28740, Pp3c3_4430, Pp3c13_7640, Pp3s34_490, Pp3c14_23430, Pp3c26_12570, Pp3c17_20510, Pp3c4_28680, Pp3c1_40890, Pp3c3_4270, Pp3c10_22010, Pp3c6_20820, Pp3c2_23140, Pp3c8_3820, Pp3c1_16850, Pp3c15_17270, Pp3c9_3780, Pp3c9_3790, Pp3c16_17560
